Photosynthesis > photophosphorylation > chlororespiration > NADH dehydrogenase-like (NDH) complex > subcomplex B
Amborella trichopoda, MapMan bin assignment (PLAZA 5.0)

Identifier: 1.1.8.1.3
Parent bin: Photosynthesis > photophosphorylation > chlororespiration > NADH dehydrogenase-like (NDH) complex
Child terms with annotated genes: Photosynthesis > photophosphorylation > chlororespiration > NADH dehydrogenase-like (NDH) complex > subcomplex B > component PnsB1/NDF1 (1); Photosynthesis > photophosphorylation > chlororespiration > NADH dehydrogenase-like (NDH) complex > subcomplex B > component PnsB2/NDF2 (1); Photosynthesis > photophosphorylation > chlororespiration > NADH dehydrogenase-like (NDH) complex > subcomplex B > component PnsB3/NDF4 (1); Photosynthesis > photophosphorylation > chlororespiration > NADH dehydrogenase-like (NDH) complex > subcomplex B > component PnsB4/NDF6 (1); Photosynthesis > photophosphorylation > chlororespiration > NADH dehydrogenase-like (NDH) complex > subcomplex B > component PnsB5/NDH18 (1)

Photosynthesis > photophosphorylation > chlororespiration > NADH dehydrogenase-like (NDH) complex > subcomplex B > component PnsB1/NDF1 (1):
- ATR0739G128

Photosynthesis > photophosphorylation > chlororespiration > NADH dehydrogenase-like (NDH) complex > subcomplex B > component PnsB2/NDF2 (1):
ATR0697G035

Photosynthesis > photophosphorylation > chlororespiration > NADH dehydrogenase-like (NDH) complex > subcomplex B > component PnsB3/NDF4 (1):
ATR0315G167

Photosynthesis > photophosphorylation > chlororespiration > NADH dehydrogenase-like (NDH) complex > subcomplex B > component PnsB4/NDF6 (1):
ATR0564G121

Photosynthesis > photophosphorylation > chlororespiration > NADH dehydrogenase-like (NDH) complex > subcomplex B > component PnsB5/NDH18 (1):
ATR0665G092
